Tryptophan metabolism in Burkholderia aenigmatica
Subsystem of 2015348.3 (emmamglass/ProbioticsAndWomensHealth), a genome-scale metabolic model of Burkholderia aenigmatica. It holds 24 reactions and 55 genes.
The model file names no subsystems; reactions are grouped by the subsystem or pathway that their identifiers have in BiGG, VMH, KEGG or MetaCyc, so a group may be only a fragment of its pathway.
The model names genes by KEGG entries, such as bcon:NL30_25980. These are probably homologs, not this organism's own genes.

- L-Tryptophan + O2 -> N-Formylkynurenine in the cytosol. L-tryptophan:oxygen 2,3-oxidoreductase (decyclizing) (EC 1.13.11.11, 1.13.11.52), encoded by bcon:NL30_25980.
- H2O + N-Formylkynurenine <-> L-Kynurenine + Formate + H+ in the cytosol. Arylformamidase (EC 3.5.1.9), encoded by bur:Bcep18194_A4855 or bpyr:ABD05_02945.
- 5-Hydroxy-N-formylkynurenine + H2O <-> Formate + H+ + 5-Hydroxykynurenine in the cytosol. Aryl-formylamine amidohydrolase (EC 3.5.1.9), encoded by bur:Bcep18194_A4855 or bpyr:ABD05_02945.
- Formylanthranilate + H2O <-> Formate + H+ + Anthranilate in the cytosol. N-Formylanthranilate amidohydrolase (EC 3.5.1.9), encoded by bur:Bcep18194_A4855 or bpyr:ABD05_02945.
- 5-Hydroxykynurenine + H+ -> CO2 + 5-Hydroxykynurenamine in the cytosol. 5-Hydroxykynurenamine decarboxy-lyase (EC 4.1.1.28), encoded by mag:amb2852 or stri:C7M71_002030.
- 5-Hydroxykynurenamine + O2 -> Quinoline-4,6-diol + NH3 + H2O2 in the cytosol. 5-Hydroxykynurenamine:Oxygen Oxidoreductase(Deaminating)(Flavin-Containing) (EC 1.4.3.4), encoded by aprs:BI364_15560 or sxi:SXIM_49010 or bcn:Bcen_5048 or bcj:BCAM0123 or bub:BW23_6156.
- L-Kynurenine + H2O -> L-Alanine + H+ + Anthranilate in the cytosol. L-Kynurenine hydrolase (EC 3.7.1.3), encoded by bur:Bcep18194_A5909.
- H2O + N-Formylkynurenine -> L-Alanine + H+ + Formylanthranilate in the cytosol. Formylkynurenine hydrolase (EC 3.7.1.3), encoded by bur:Bcep18194_A5909.
- 3-Hydroxykynurenamine + O2 -> Quinoline-4,8-diol + NH3 + H2O2 in the cytosol. 3-Hydroxykynurenamine:Oxygen Oxidoreductase(Deaminating)(Flavin-Containing) (EC 1.4.3.4), encoded by aprs:BI364_15560 or sxi:SXIM_49010 or bcn:Bcen_5048 or bcj:BCAM0123 or bub:BW23_6156.
- Indole-3-acetamide + H2O -> Indoleacetate + NH3 in the cytosol. Indole Acetamide Hydrolase (EC 3.5.1.4), encoded by bur:Bcep18194_B2503 or lagg:B0E33_10030 or bur:Bcep18194_A3378 or bcon:NL30_23060 or bur:Bcep18194_B1131 or yin:CH53_3717 or bur:Bcep18194_C7676 or mvq:MYVA_1393 or vei:Veis_0353 or bur:Bcep18194_C6669.
- H2O + NAD + Indoleacetaldehyde <-> NADH + 2 H+ + Indoleacetate in the cytosol. Indole-3-acetaldehyde:NAD+ oxidoreductase (EC 1.2.1.3), encoded by bstl:BBJ41_29840 or ctt:CtCNB1_3907 or cbw:RR42_s1907 or bur:Bcep18194_A5054 or bxe:Bxe_A0172 or bur:Bcep18194_C6785 or aab:A4R43_30060 or bur:Bcep18194_A5745 or cnc:CNE_BB1p05400 or bcep:APZ15_22865 or bur:Bcep18194_C7546 or cari:FNU76_16185 or sld:T261_0279.
- 3-Indoleacetonitrile + 2 H2O <-> NH3 + Indoleacetate in the cytosol. 3-Indoleacetonitrile aminohydrolase (EC 3.5.5.1), encoded by dar:Daro_3329 or bcon:NL30_20595.
- 2-Amino-3-carboxymuconate semialdehyde + H+ -> CO2 + 2-Aminomuconate semialdehyde in the cytosol. 2-Amino-3-carboxymuconate semialdehyde carboxy-lyase (EC 4.1.1.45), encoded by sti:Sthe_0108.
- 2-Aminomuconate semialdehyde + H2O + NAD <-> o-Aminomuconate + NADH + 2 H+ in the cytosol. 2-Aminomuconate semialdehyde:NAD+ 6-oxidoreductase (EC 1.2.1.32), encoded by bur:Bcep18194_B2962.
- H2O + o-Aminomuconate -> NH3 + 4-Oxalocrotonate in the cytosol. 2-Aminomuconate Aminohydrolase (EC 3.5.99.5), encoded by xba:C7S18_00565 or pcay:FRD00_12785 or ncb:C0V82_23415 or ctm:Cabther_A0369 or fte:Fluta_1229 or hvn:EI420_02120 or sufl:FIL70_14010 or pig:EGT29_21575 or ais:BUW96_16330.
- L-Tryptophan + H+ -> CO2 + Tryptamine in the cytosol. Aromatic-L-amino-acid decarboxylase (EC 4.1.1.105, 4.1.1.28), encoded by mag:amb2852 or stri:C7M71_002030.
- Tryptamine + H2O + O2 -> H2O2 + Indoleacetaldehyde + NH3 in the cytosol. Tryptamine:Oxygen Oxidoreductase(Deaminating) (EC 1.4.3.22, 1.4.3.4, 1.4.3.6), encoded by aprs:BI364_15560 or sxi:SXIM_49010 or bcn:Bcen_5048 or bcj:BCAM0123 or bub:BW23_6156.
- 5-Hydroxy-L-tryptophan + H+ -> Serotonin + CO2 in the cytosol. 5-Hydroxy-L-tryptophan decarboxy-lyase (EC 4.1.1.28), encoded by mag:amb2852 or stri:C7M71_002030.
- Serotonin + H2O + O2 -> 5-Hydroxyindoleacetaldehyde + NH3 + H2O2 in the cytosol. Serotonin Oxidase (EC 1.4.3.4), encoded by aprs:BI364_15560 or sxi:SXIM_49010 or bcn:Bcen_5048 or bcj:BCAM0123 or bub:BW23_6156.
- H2O + NAD + 5-Hydroxyindoleacetaldehyde <-> 5-Hydroxyindoleacetate + NADH + 2 H+ in the cytosol. 5-Hydroxyindoleacetaldehyde:NAD+ oxidoreductase (EC 1.2.1.3), encoded by bstl:BBJ41_29840 or ctt:CtCNB1_3907 or cbw:RR42_s1907 or bur:Bcep18194_A5054 or bxe:Bxe_A0172 or bur:Bcep18194_C6785 or aab:A4R43_30060 or bur:Bcep18194_A5745 or cnc:CNE_BB1p05400 or bcep:APZ15_22865 or bur:Bcep18194_C7546 or cari:FNU76_16185 or sld:T261_0279.
- Acetyl-CoA + Serotonin -> N-Acetylserotonin + CoA + H+ in the cytosol. Acetyl-CoA:aralkylamine N-acetyltransferase (EC 2.3.1.87), encoded by mpl:Mpal_2108.
- NAD + CoA + 2-Oxoadipate <-> NADH + CO2 + Glutaryl-CoA in the cytosol. 2-Oxoadipate Dehydrogenase Complex (EC 1.2.4.2, 1.8.1.4, 2.3.1.61), encoded by bcon:NL30_00045.
- 3-Hydroxy-L-kynurenine + H2O -> L-Alanine + H+ + 3-Hydroxyanthranilate in the cytosol. 3-Hydroxy-L-kynurenine hydrolase (EC 3.7.1.3), encoded by bur:Bcep18194_A5909.
- 2 3-Hydroxyanthranilate + 4 O2 -> 2 O2- + Cinnavalininate + 2 H2O2 + 2 H+ in the cytosol. Hydorogen-peroxide:hydrogen-peroxide oxidoreductase (EC 1.11.1.21, 1.11.1.6), encoded by rsa:RSal33209_0845 or dpy:BA022_05300 or bur:Bcep18194_B2194 or bcon:NL30_19440 or bur:Bcep18194_A3814 or bgd:bgla_2g27730.